Organism: Corynebacterium timonense. Proteins placed by automatic annotation (unreviewed entries).

Member: tRNA (guanine(46)-N(7))-methyltransferase (EC 2.1.1.33). Genes: trmB (SAMN04488539_2453, A0A1H1V9Z9)
  guanosine(46) in tRNA + S-adenosyl-L-methionine = N(7)-methylguanosine(46) in tRNA + S-adenosyl-L-homocysteine [RHEA:42708]

Pathway: N(7)-methylguanine-tRNA biosynthesis (trna modification) in Corynebacterium timonense.
